Klebsiella pneumoniae Bckp186

Carbohydrate-active enzymes of this genome, by CAZy family (locus or protein name [GenBank protein]).
Taxonomy ID: 573
Lineage: cellular organisms; Bacteria; Pseudomonadati; Pseudomonadota; Gammaproteobacteria; Enterobacterales; Enterobacteriaceae; Klebsiella; complex; Klebsiella pneumoniae
Glycoside Hydrolases (GH) in 70 proteins; GlycosylTransferases (GT) in 44 proteins; Polysaccharide Lyases (PL) in 1 proteins; Carbohydrate Esterases (CE) in 5 proteins; Carbohydrate-Binding Modules (CBM) in 13 proteins

GH1
  HC697_04755 [QIV38054.1]
  HC697_11500 [QIV39267.1]
  HC697_06905 [QIV38453.1]
  HC697_17920 [QIV40448.1]
  HC697_05690 [QIV38232.1]
  HC697_05605 [QIV38215.1]
  HC697_08195 (AscB) [QIV38687.1]
  HC697_04255 [QIV37968.1]
GH2
  HC697_13430 [QIV39621.1]
  HC697_26805 (LacZ) [QIV42299.1]
  HC697_26895 (LacZ) [QIV42310.1]
GH3
  HC697_16645 (NagZ) [QIV40216.1]
  HC697_08230 (BglX) [QIV38694.1]
GH4
  HC697_14990 [QIV39910.1]
  HC697_00105 [QIV37191.1]
  HC697_00480 [QIV37258.1]
  HC697_12975 [QIV39537.1]
  HC697_23795 [QIV41518.1]
  HC697_24535 [QIV41653.1]
  HC697_15725 [QIV40044.1]
GH5+CBM35
  HC697_05600 [QIV38214.1]
GH8
  HC697_01190 (BcsZ) [QIV37392.1]
  HC697_01150 [QIV37385.1]
GH13
  HC697_23785 (TreC) [QIV41517.1]
  HC697_00910 [QIV37340.1]
  HC697_12160 [QIV39391.1]
  HC697_09095 (AmyA) [QIV38845.1]
GH18
  HC697_15895 [QIV40078.1]
GH23
  HC697_22790 (SltY) [QIV41339.1]
  HC697_06605 (MltF) [QIV38394.1]
  HC697_03895 (MltC) [QIV37899.1]
  HC697_09715 (EmtA) [QIV38956.1]
GH23+CBM50+CBM50
  HC697_21540 (MltD) [QIV41112.1]
GH24
  HC697_16320 [QIV40154.1]
  HC697_20055 [QIV40834.1]
  HC697_14765 [QIV42161.1]
  HC697_03380 [QIV37805.1]
  HC697_27380 [QIV42366.1]
GH31
  HC697_17895 [QIV40443.1]
  HC697_00470 (YicI) [QIV37256.1]
GH32
  HC697_19710 [QIV40770.1]
  HC697_04695 [QIV42053.1]
GH33
  HC697_13305 [QIV39599.1]
GH36
  HC697_26080 [QIV41929.1]
GH37
  HC697_09725 [QIV38958.1]
  HC697_01255 (TreF) [QIV37403.1]
GH39
  HC697_08615 [QIV38763.1]
GH42
  HC697_20510 [QIV40920.1]
  HC697_23990 [QIV41556.1]
GH43
  HC697_22125 [QIV41211.1]
GH43+CBM91
  HC697_03780 [QIV37879.1]
  HC697_23465 [QIV41458.1]
GH53
  HC697_20515 [QIV40921.1]
GH77
  HC697_01675 (MalQ) [QIV37485.1]
GH78
  HC697_11895 [QIV39342.1]
GH102
  HC697_05115 (MltA) [QIV38121.1]
GH103
  HC697_05780 (MltB) [QIV38250.1]
GH105
  HC697_09260 [QIV38871.1]
GH108
  HC697_15250 [QIV39959.1]
GH186
  HC697_16860 (MdoG) [QIV40253.1]
  HC697_11590 [QIV39285.1]
GHnc
  HC697_15045 [QIV39921.1]
  HC697_00915 [QIV37341.1]
  HC697_14545 (fragment) [QIV39834.1]
  HC697_16690 (YceG) [QIV40224.1]
GT2
  HC697_01180 (BcsA) [QIV42019.1]
  HC697_08705 [QIV38780.1]
  HC697_00780 [QIV37317.1]
  HC697_14635 [QIV39847.1]
  HC697_08715 [QIV38782.1]
  HC697_00705 [QIV37302.1]
  HC697_16855 (MdoH) [QIV40252.1]
  HC697_00715 [QIV37304.1]
  HC697_08725 [QIV38784.1]
  HC697_01370 (ArnC) [QIV37426.1]
  HC697_24475 (PgaC) [QIV41641.1]
GT4
  HC697_00720 [QIV37305.1]
  HC697_00725 [QIV37306.1]
  HC697_08630 [QIV38766.1]
  HC697_08710 [QIV38781.1]
  HC697_08620 [QIV38764.1]
  HC697_08610 [QIV38762.1]
  HC697_08645 [QIV38768.1]
GT5
  HC697_01625 (GlgA) [QIV37475.1]
GT9
  HC697_00730 (RfaQ) [QIV37307.1]
  HC697_00760 (RfaF) [QIV37313.1]
  HC697_00740 [QIV37309.1]
  HC697_00755 (RfaC) [QIV37312.1]
  HC697_16000 [QIV42173.1]
GT19
  HC697_21695 (LpxB) [QIV41135.1]
GT20
  HC697_09245 (OtsA) [QIV38868.1]
GT26
  HC697_25615 (RffM) [QIV41845.1]
GT28
  HC697_22225 (MurG) [QIV41231.1]
GT30
  HC697_00710 (WaaA) [QIV37303.1]
GT35
  HC697_01670 (MalP) [QIV37484.1]
  HC697_01630 (GlgP) [QIV37476.1]
GT51
  HC697_01770 (MrcA) [QIV37504.1]
  HC697_02510 (MtgA) [QIV37645.1]
  HC697_21850 (MrcB) [QIV41165.1]
  HC697_06770 (PbpC) [QIV38426.1]
GT56
  HC697_25625 [QIV41847.1]
GT73
  HC697_00750 [QIV37311.1]
GT83
  HC697_01385 (ArnT) [QIV37429.1]
GT111+GT8
  HC697_08695 [QIV38778.1]
GT119
  HC697_22230 (FtsW) [QIV41232.1]
  HC697_18865 (MrdB) [QIV40608.1]
GT120
  HC697_25620 (WzyE) [QIV41846.1]
GT121
  HC697_00745 [QIV37310.1]
PL22
  HC697_04660 [QIV38037.1]
CE4
  HC697_12420 (PuuE) [QIV39437.1]
CE4+GH153
  HC697_24470 (PgaB) [QIV41640.1]
CE8
  HC697_18230 [QIV40508.1]
CE9
  HC697_18705 (NagA) [QIV40586.1]
CE11
  HC697_22195 (LpxC) [QIV41225.1]
CBM34+GH13
  HC697_20965 (MalZ) [QIV41008.1]
CBM41+CBM48+GH13
  HC697_21865 (PulA) [QIV41167.1]
CBM48+GH13
  HC697_01615 (GlgX) [QIV37473.1]
  HC697_01610 (GlgB) [QIV37472.1]
CBM50
  HC697_09350 (MepM) [QIV38889.1]
  HC697_12770 (LysM) [QIV39500.1]
  HC697_04330 [QIV37981.1]
  HC697_05440 (NlpD) [QIV38182.1]